Alternate Carbon Metabolism in Azoarcus olearius DQS4
Subsystem of EMBL GEMs Azoarcus olearius DQS4, a genome-scale metabolic model of Azoarcus olearius DQS4. It holds 79 reactions and 79 genes.
The model file names no subsystems; reactions are grouped by the subsystem or pathway that their identifiers have in BiGG, VMH, KEGG or MetaCyc, so a group may be only a fragment of its pathway.

reaction | equation | compartment | EC | gene rule | PMID
2HH24DDH1: 2hh24dd hydratase | H2O + 2-Hydroxyhepta-2-4-dienedioate => 2,4-Dihydroxyhept-2-enedioate | cytosol | - | WP_065340356.1 | -
DHEDAA: 2,4-dihydroxyhept-2-ene-1,7-dioic acid aldolase | 2,4-Dihydroxyhept-2-enedioate => Pyruvate + Succinic semialdehyde | cytosol | 4.1.2.52 | - | -
MCITL2: Methylisocitrate lyase | Methylisocitrate <=> Pyruvate + Succinate | cytosol | 4.1.3.30 | WP_011766424.1 | -
OCOAT2r: 3-oxoacid CoA-transferase (Succinyl-CoA: 3-methylbutanoate) | Succinyl-CoA + 3-Methylbutanoic acid <=> Succinate + Isovaleryl-CoA | cytosol | - | WP_065341334.1 | -
VOR1b: 4-methyl-2-oxopentaoate dehydrogenase (ferredoxin) | 4-Methyl-2-oxopentanoate + CoA + Ferredoxin (oxidized form 4:2) <=> CO2 + H+ + Isovaleryl-CoA + Ferredoxin (reduced form 4:2) | cytosol | - | - | -
POR3b: Pyruvate synthase | 2-Oxobutanoate + CoA + Ferredoxin (oxidized form 4:2) <=> CO2 + H+ + Propanoyl-CoA + Ferredoxin (reduced form 4:2) | cytosol | - | - | -
VOR2b: 3-methyl-2-oxobutanoate dehydrogenase (ferredoxin) | 3-Methyl-2-oxobutanoate + CoA + Ferredoxin (oxidized form 4:2) <=> CO2 + H+ + Isobutyryl-CoA + Ferredoxin (reduced form 4:2) | cytosol | - | - | -
VOR3b: 3-methyl-2-oxopentanoate dehydrogenase (ferredoxin) | (S)-3-Methyl-2-oxopentanoate + CoA + Ferredoxin (oxidized form 4:2) <=> CO2 + H+ + 2-Methylbutanoyl-CoA + Ferredoxin (reduced form 4:2) | cytosol | - | - | -
MCITS: 2-methylcitrate synthase | H2O + Oxaloacetate + Propanoyl-CoA => 2-Methylcitrate + CoA + H+ | cytosol | 2.3.3.5 | - | -
MCITD: 2-methylcitrate dehydratase | 2-Methylcitrate => Cis-2-Methylaconitate + H2O | cytosol | 4.2.1.79 | - | -
MICITDr: 2-methylisocitrate dehydratase | Cis-2-Methylaconitate + H2O <=> Methylisocitrate | cytosol | 4.2.1.99 | WP_011765267.1 or WP_065340157.1 | -
PPCSCT: Propanoyl-CoA: succinate CoA-transferase | Propanoyl-CoA + Succinate => Propionate (n-C3:0) + Succinyl-CoA | cytosol | 2.8.3.1 | WP_011767030.1 | -
ACCOAL: Acetate-CoA ligase (ADP-forming) | ATP + CoA + Propionate (n-C3:0) => ADP + Phosphate + Propanoyl-CoA | cytosol | 6.2.1.13 | WP_011766145.1 or WP_065341154.1 | -
PTA2: Phosphate acetyltransferase | Phosphate + Propanoyl-CoA => CoA + Propanoyl phosphate | cytosol | 2.3.1.8 | - | -
PPAKr: Propionate kinase | ADP + Propanoyl phosphate <=> ATP + Propionate (n-C3:0) | cytosol | 2.7.2.15 | WP_065341387.1 | -
MMM: Methylmalonyl-CoA mutase | Succinyl-CoA => (S)-Methylmalonyl-CoA | cytosol | - | WP_011764420.1 | -
MMCD: Methylmalonyl-CoA decarboxylase | H+ + (S)-Methylmalonyl-CoA => CO2 + Propanoyl-CoA | cytosol | 4.1.1.9 | - | -
MME: Methylmalonyl-CoA epimerase | (R)-Methylmalonyl-CoA <=> (S)-Methylmalonyl-CoA | cytosol | 5.1.99.1 | WP_065341282.1 or WP_065341518.1 | -
MMM2: Methylmalonyl-CoA mutase | Succinyl-CoA => (R)-Methylmalonyl-CoA | cytosol | 5.4.99.2 | WP_011764420.1 | -
3HCINNMH: 3-hydroxycinnamate hydroxylase | 3-hydroxycinnamic acid + H+ + NADH + O2 => 2,3-dihydroxicinnamic acid + H2O + NAD+ | cytosol | 1.14.13.127 | WP_065341412.1 | -
DHCINDO: 2,3-dihydroxycinnamate 1,2-dioxygenase | 2,3-dihydroxicinnamic acid + O2 => H+ + 2-hydroxy-6-ketononatrienedioate | cytosol | 1.13.11.16 | WP_065340440.1 | -
HKNTDH: 2-hydroxy-6-ketononotrienedioate hydrolase | H2O + 2-hydroxy-6-ketononatrienedioate => Fumarate + H+ + 2-Oxopent-4-enoate | cytosol | 3.7.1.14 | WP_065340427.1 | -
OP4ENH: 2-oxopent-4-enoate hydratase | H2O + 2-Oxopent-4-enoate => 4-Hydroxy-2-oxopentanoate | cytosol | 4.2.1.80 | WP_065340356.1 or WP_065340439.1 or WP_065340709.1 | -
HOPNTAL: 4-hydroxy-2-oxopentanoate aldolase | 4-Hydroxy-2-oxopentanoate => Acetaldehyde + Pyruvate | cytosol | 4.1.3.39 | WP_065340706.1 | -
ALDD2x: Aldehyde dehydrogenase (acetaldehyde, NAD) | Acetaldehyde + H2O + NAD+ => Acetate + 2 H+ + NADH | cytosol | 1.2.1.5 | WP_011766665.1 or WP_065339424.1 or WP_065339472.1 or WP_065340499.1 or WP_065340572.1 or WP_065341050.1 or (WP_065340499.1 and WP_065340955.1) | -
ALDD2y: Aldehyde dehydrogenase (acetaldehyde, NADP) | Acetaldehyde + H2O + NADP+ => Acetate + 2 H+ + NADPH | cytosol | 1.2.1.5 | WP_011766665.1 | -
3HPPPNH: 3-(3-hydroxy-phenyl)propionate hydroxylase | 3-(3-hydroxy-phenyl)propionate + H+ + NADH + O2 => 3-(2,3-Dihydroxyphenyl)propanoate + H2O + NAD+ | cytosol | 1.14.13.127 | WP_065341412.1 | -
HPPPNDO: 2,3-dihydroxypheylpropionate 1,2-dioxygenase | 3-(2,3-Dihydroxyphenyl)propanoate + O2 => H+ + 2-Hydroxy-6-oxonona-2,4-diene-1,9-dioate | cytosol | 1.13.11.16 | WP_065340440.1 | -
HKNDDH: 2-hydroxy-6-ketonona-2,4-dienedioic acid hydrolase | H2O + 2-Hydroxy-6-oxonona-2,4-diene-1,9-dioate => H+ + 2-Oxopent-4-enoate + Succinate | cytosol | 3.7.1.14 | WP_065340427.1 | -
A5PISO: Arabinose-5-phosphate isomerase | D-Ribulose 5-phosphate <=> D-Arabinose 5-phosphate | cytosol | 5.3.1.13 | WP_065339755.1 | -
ACM6PH: N-acetylmuramate 6-phosphate hydrolase | N-acetylmuramate 6-phosphate + H2O => N-Acetyl-D-glucosamine 6-phosphate + D-Lactate | cytosol | 4.2.1.126 | - | -
ALCD19: Alcohol dehydrogenase (glycerol) | D-Glyceraldehyde + H+ + NADH <=> Glycerol + NAD+ | cytosol | 1.1.1.72 | WP_065341373.1 | -
GLYK: Glycerol kinase | ATP + Glycerol => ADP + Glycerol 3-phosphate + H+ | cytosol | 2.7.1.30 | WP_065340900.1 | -
G3PD2: Glycerol-3-phosphate dehydrogenase (NADP) | Glycerol 3-phosphate + NADP+ <=> Dihydroxyacetone phosphate + H+ + NADPH | cytosol | 1.1.1.94 | WP_065340939.1 | -
ALKP: Alkaline phosphatase | Dihydroxyacetone phosphate + H2O => Dihydroxyacetone + Phosphate | cytosol | 3.1.3.2 | WP_065341508.1 | -
ALCD4: Alcohol dehydrogenase (butanol) | NAD+ + Butanol <=> Butanal + H+ + NADH | cytosol | 1.1.1, 1.1.1.- | WP_084018536.1 | -
ALDD4: Aldehyde dehydrogenase (butanal, NAD) | Butanal + H2O + NAD+ => Butyrate (n-C4:0) + 2 H+ + NADH | cytosol | - | WP_065341050.1 | -
ALDD3y: Aldehyde dehydrogenase (propanal, NADP) | H2O + NADP+ + Propanal => 2 H+ + NADPH + Propionate (n-C3:0) | cytosol | - | WP_011766665.1 | -
ARABDI: L-fucose isomerase | D Arabinose <=> D-Ribulose | cytosol | 5.3.1.3 | WP_065340465.1 | -
CDGUNPD: 3,5-cyclic-nucleotide phosphodiesterase | H2O + Cyclic diguanosine monophosphate => H+ + 5-Phosphoguanylyl(3->5)guanosine | cytosol | - | WP_011763808.1 or WP_011764070.1 or WP_011764254.1 or WP_011765300.1 or WP_011766214.1 or WP_011767219.1 or WP_011767466.1 or WP_011767527.1 or WP_011767571.1 or WP_065339588.1 or WP_065340018.1 or WP_065340130.1 or WP_065340476.1 or WP_065340544.1 or WP_065340594.1 | -
HPYRI: Hydroxypyruvate isomerase | Hydroxypyruvate <=> 2-Hydroxy-3-oxopropanoate | cytosol | 5.3.1.22 | WP_065339952.1 | -
TRSARr: Tartronate semialdehyde reductase | 2-Hydroxy-3-oxopropanoate + H+ + NADH <=> (R)-Glycerate + NAD+ | cytosol | 1.1.1.60 | WP_065341259.1 or WP_065341260.1 | -
HPYRRx: Hydroxypyruvate reductase (NADH) | H+ + Hydroxypyruvate + NADH => (R)-Glycerate + NAD+ | cytosol | 1.1.1.81 | WP_084018225.1 | -
LCADi: Lactaldehyde dehydrogenase | H2O + L-Lactaldehyde + NAD+ => 2 H+ + L-Lactate + NADH | cytosol | 1.2.1.22 | WP_011766665.1 or WP_065341050.1 | -
LCARS: Lacaldehyde reductase (S-propane-1,2-diol forming) | H+ + L-Lactaldehyde + NADH <=> (S)-Propane-1,2-diol + NAD+ | cytosol | 1.1.1.77 | - | -
MALDDH: Malate decarboxylating oxidoreductase (decarboxylating) | D-Malate + NAD+ => CO2 + NADH + Pyruvate | cytosol | 1.1.1.83 | WP_065341513.1 | -
MOTS3: Maltooligosyltrehalose synthase (maltohexaose) | Maltohexaose => Maltotetraosyltrehalose | cytosol | - | WP_065340316.1 | -
MOTH3: Maltooligosyltrehalose trehalohydrolase (maltotetraosyltrehalose) | H2O + Maltotetraosyltrehalose => Maltotetraose + Trehalose | cytosol | - | WP_084018774.1 | -
MOTS1: Maltooligosyltrehalose synthase (maltotetraose) | Maltotetraose => Maltosyltrehalose | cytosol | - | WP_065340316.1 | -
MOTH1: Maltooligosyltrehalose trehalohydrolase (maltosyltrehalose) | H2O + Maltosyltrehalose => Maltose + Trehalose | cytosol | - | WP_084018774.1 | -
AMALT1: Amylomaltase (maltotriose) | Maltose + Maltotriose => D-Glucose + Maltotetraose | cytosol | 2.4.1.25 | - | -
XYLI2: Xylose isomerase | D-Glucose <=> D-Fructose | cytosol | 5.3.1.5 | - | -
MTI: Maltose trehalose isomerase | Trehalose <=> Maltose | cytosol | 5.4.99.16 | WP_065340274.1 or WP_065340275.1 | -
MOTS4: Maltooligosyltrehalose synthase (maltoheptaose) | Maltoheptaose => Maltopentaosyltrehalose | cytosol | - | WP_065340316.1 | -
MOTH4: Maltooligosyltrehalose trehalohydrolase (maltopentaosyltrehalose) | H2O + Maltopentaosyltrehalose => Maltopentaose + Trehalose | cytosol | - | WP_084018774.1 | -
MOTS2: Maltooligosyltrehalose synthase (maltopentaose) | Maltopentaose => Maltotriosyltrehalose | cytosol | - | WP_065340316.1 | -
MOTH2: Maltooligosyltrehalose trehalohydrolase (maltotriosyltrehalose) | H2O + Maltotriosyltrehalose => Maltotriose + Trehalose | cytosol | - | WP_084018774.1 | -
PACCOAL: Phenylacetate-CoA ligase | ATP + CoA + Phenylacetic acid => AMP + Phenylacetyl-CoA + Diphosphate | cytosol | 6.2.1.30 | WP_011764038.1 or WP_011767163.1 or WP_065340673.1 or WP_065340683.1 | -
PACCOAE: Ring 1,2-phenylacetyl-CoA epoxidase (NADPH) | H+ + NADPH + O2 + Phenylacetyl-CoA => H2O + NADP+ + Ring 1,2-epoxyphenylacetyl-CoA | cytosol | - | - | -
REPHACCOAI: Ring 1,2-epoxyphenylacetyl-CoA isomerase (oxepin-CoA forming) | Ring 1,2-epoxyphenylacetyl-CoA <=> 2-oxepin-2(3H)-ylideneacetyl-CoA | cytosol | - | WP_065339473.1 | -
OXCOAHDH: Oxepin-CoA hydrolase/ 3-oxo-5,6-dehydrosuberyl-CoA semialdehyde dehydrogenase (NADP+) | 2-oxepin-2(3H)-ylideneacetyl-CoA + 2 H2O + NADP+ => 3-oxo-5,6-dehydrosuberyl-CoA + 2 H+ + NADPH | cytosol | - | WP_065341073.1 | -
OXDHCOAT: 3-oxo-5,6-dehydrosuberyl-CoA thiolase | 3-oxo-5,6-dehydrosuberyl-CoA + CoA => 2,3-dehydroadipyl-CoA + Acetyl-CoA | cytosol | 2.3.1.223 | - | -
DHACOAH: 2,3-dehydroadipyl-CoA hydratase | 2,3-dehydroadipyl-CoA + H2O <=> (3S)-3-Hydroxyadipyl-CoA | cytosol | 4.2.1.17 | WP_011765660.1 or WP_065339551.1 | -
HADPCOADH3: 3-hydroxyadipyl-CoA dehydrogenase (NAD+) | (3S)-3-Hydroxyadipyl-CoA + NAD+ <=> H+ + NADH + 3-Oxoadipyl-CoA | cytosol | 1.1.1.35 | - | -
PGLYCP: Phosphoglycolate phosphatase | 2-Phosphoglycolate + H2O => Glycolate + Phosphate | cytosol | 3.1.3.18 | WP_011766344.1 or WP_065340203.1 or WP_065340854.1 or WP_065341237.1 | -
GLYCTO2: Glycolate oxidase | Glycolate + Ubiquinone-8 => Glyoxylate + Ubiquinol-8 | cytosol | - | (WP_065339890.1 and WP_084018252.1) or (WP_065339890.1 and WP_065339891.1 and WP_084018252.1) | -
GLYCTO3: Glycolate oxidase | Glycolate + Menaquinone 8 => Glyoxylate + Menaquinol 8 | cytosol | - | (WP_065339890.1 and WP_084018252.1) or (WP_065339890.1 and WP_065339891.1 and WP_084018252.1) | -
GLYCTO4: Glycolate oxidase | 2-Demethylmenaquinone 8 + Glycolate => 2-Demethylmenaquinol 8 + Glyoxylate | cytosol | - | (WP_065339890.1 and WP_084018252.1) or (WP_065339890.1 and WP_065339891.1 and WP_084018252.1) | -
PGMT: Phosphoglucomutase | D-Glucose 1-phosphate <=> D-Glucose 6-phosphate | cytosol | 5.4.2.5 | WP_065340854.1 or WP_065340944.1 | -
PMANM: Phosphomannomutase | D-Mannose 1-phosphate <=> D-Mannose 6-phosphate | cytosol | 5.4.2.8 | WP_065340912.1 | -
MN6PP: Mannose 6-phosphate phosphatase | H2O + D-Mannose 6-phosphate => D-Mannose + Phosphate | cytosol | - | WP_065339935.1 | -
HEX4: Hexokinase (D-mannose:ATP) | ATP + D-Mannose => ADP + H+ + D-Mannose 6-phosphate | cytosol | 2.7.1.7 | WP_065340609.1 | -
RBK: Ribokinase | ATP + D-Ribose => ADP + H+ + Alpha-D-Ribose 5-phosphate | cytosol | 2.7.1.15 | - | -
TRE6PH: Trehalose-6-phosphate hydrolase | H2O + Alpha,alpha'-Trehalose 6-phosphate => D-Glucose 6-phosphate + D-Glucose | cytosol | 3.2.1.93 | WP_065340274.1 | -
TREHpp: Alpha,alpha-trehalase (periplasm) | H2O + Trehalose => 2 D-Glucose | periplasm | 3.2.1.28 | - | -
UDPG4E: UDPglucose 4-epimerase | UDPglucose <=> UDPgalactose | cytosol | 5.1.3.2 | WP_011767112.1 or WP_011767303.1 or WP_084018671.1 | -
XYLK2: L-xylulokinase | ATP + L-Xylulose => ADP + H+ + L-Xylulose 5-phosphate | cytosol | 2.7.1.53 | - | -
X5PL3E: L-xylulose 5-phosphate 3-epimerase | L-Xylulose 5-phosphate => L-Ribulose 5-phosphate | cytosol | 5.1.3.22 | - | -
RBP4E: L-ribulose-phosphate 4-epimerase | L-Ribulose 5-phosphate <=> D-Xylulose 5-phosphate | cytosol | 5.1.3.4 | WP_065340667.1 | -